Glycine biosynthesis in Acidithiobacillus caldus SM-1

Class: Amino-acid biosynthesis. Proteins placed by automatic annotation (unreviewed entries).

Sub-pathway: glycine from L-serine
Step 1 of 1: glycine hydroxymethyltransferase (EC 2.1.2.1). Genes: glyA (Atc_0579, F9ZMB5)
  (6R)-5,10-methylene-5,6,7,8-tetrahydrofolate + glycine + H2O = (6S)-5,6,7,8-tetrahydrofolate + L-serine [RHEA:15481]
